EMBL GEMs Mycoplasma agalactiae PG2: Transport, Outer Membrane Porin
Organism: Mycoplasma agalactiae PG2
12 reactions.
The model file names no subsystems; reactions are grouped by the subsystem or pathway that their identifiers have in BiGG, VMH, KEGG or MetaCyc, so a group may be only a fragment of its pathway.

1. L-ascorbate transport via diffusion (extracellular to periplasm)
   L-Ascorbate [extracellular space] <=> L-Ascorbate [periplasm]

2. Iron (III) transport via diffusion (extracellular to periplasm)
   Fe3+ [extracellular space] <=> Fe3+ [periplasm]

3. Glycero-3-phosphoethanolamine transport via diffusion (extracellular to periplasm)
   Sn-Glycero-3-phosphoethanolamine [extracellular space] <=> Sn-Glycero-3-phosphoethanolamine [periplasm]

4. Glycerophoglycerol transport via diffusion (extracellular to periplasm)
   Glycerophosphoglycerol [extracellular space] <=> Glycerophosphoglycerol [periplasm]

5. H2O transport via diffusion (extracellular to periplasm)
   H2O [extracellular space] <=> H2O [periplasm]
   Genes: none (spontaneous)

6. Magnesium (Mg+2) transport via diffusion (extracellular to periplasm)
   Magnesium [extracellular space] <=> Magnesium [periplasm]

7. Ammonia transport via diffusion (extracellular to periplasm)
   Ammonium [extracellular space] <=> Ammonium [periplasm]
   Genes: none (spontaneous)

8. L-Prolinylglycine transport via diffusion (extracellular to periplasm)
   L-Prolinylglycine [extracellular space] <=> L-Prolinylglycine [periplasm]

9. Quinate transport via diffusion (extracellular to periplasm)
   Quinate [extracellular space] <=> Quinate [periplasm]

10. L-tryptophan transport via diffusion (extracellular to periplasm)
   L-Tryptophan [extracellular space] <=> L-Tryptophan [periplasm]

11. Urea transport via diffusion (extracellular to periplasm)
   Urea [extracellular space] <=> Urea [periplasm]

12. Zinc (Zn+2) transport via diffusion (extracellular to periplasm)
   Zinc [extracellular space] <=> Zinc [periplasm]